# Prupe.4G232600 targets

Organism: Prunus persica
Source: PlantRegMap
Method: promoter scan with the factor's binding motif, no further support

Genes with the motif in their promoter (273):
Prupe.1G006700, Prupe.1G013800, Prupe.1G018300, Prupe.1G022500, Prupe.1G037100, Prupe.1G075900, Prupe.1G086200, Prupe.1G086700, Prupe.1G143300, Prupe.1G149400, Prupe.1G150700, Prupe.1G167300, Prupe.1G177600, Prupe.1G187700, Prupe.1G192900, Prupe.1G195500, Prupe.1G200200, Prupe.1G203600, Prupe.1G204200, Prupe.1G204300, Prupe.1G205700, Prupe.1G206800, Prupe.1G220000, Prupe.1G227300, Prupe.1G232000,
Prupe.1G236100, Prupe.1G238800, Prupe.1G246000, Prupe.1G250900, Prupe.1G255700, Prupe.1G261700, Prupe.1G263900, Prupe.1G267400, Prupe.1G285900, Prupe.1G294600, Prupe.1G294700, Prupe.1G299400, Prupe.1G305100, Prupe.1G312500, Prupe.1G329900, Prupe.1G332000, Prupe.1G336900, Prupe.1G337900, Prupe.1G339600, Prupe.1G362800, Prupe.1G365900, Prupe.1G371200, Prupe.1G372700, Prupe.1G393500, Prupe.1G399600,
Prupe.1G411900, Prupe.1G421900, Prupe.1G438600, Prupe.1G451000, Prupe.1G452100, Prupe.1G453000, Prupe.1G476000, Prupe.1G484900, Prupe.1G517900, Prupe.1G532100, Prupe.1G535700, Prupe.1G554600, Prupe.1G567100, Prupe.1G572700, Prupe.2G038700, Prupe.2G045800, Prupe.2G066000, Prupe.2G068500, Prupe.2G087500, Prupe.2G088900, Prupe.2G093200, Prupe.2G093300, Prupe.2G093400, Prupe.2G101400, Prupe.2G103100,
Prupe.2G106000, Prupe.2G114900, Prupe.2G118500, Prupe.2G121400, Prupe.2G161800, Prupe.2G162300, Prupe.2G173600, Prupe.2G192300, Prupe.2G194300, Prupe.2G212600, Prupe.2G245300, Prupe.2G258500, Prupe.2G263100, Prupe.2G263200, Prupe.2G265600, Prupe.2G266500, Prupe.2G270200, Prupe.2G296400, Prupe.2G299500, Prupe.2G305100, Prupe.2G307400, Prupe.2G313100, Prupe.2G313900, Prupe.2G315200, Prupe.2G324200,
Prupe.3G002600, Prupe.3G042900, Prupe.3G051300, Prupe.3G060400, Prupe.3G066100, Prupe.3G081000, Prupe.3G083500, Prupe.3G111800, Prupe.3G123400, Prupe.3G125900, Prupe.3G126300, Prupe.3G138700, Prupe.3G142600, Prupe.3G145800, Prupe.3G151100, Prupe.3G166100, Prupe.3G183500, Prupe.3G188400, Prupe.3G204500, Prupe.3G207000, Prupe.3G215000, Prupe.3G235900, Prupe.3G238000, Prupe.3G257600, Prupe.3G259300,
Prupe.3G259900, Prupe.3G260000, Prupe.3G262400, Prupe.3G264000, Prupe.3G271000, Prupe.3G274000, Prupe.3G309000, Prupe.3G310100, Prupe.3G311400, Prupe.4G003200, Prupe.4G019000, Prupe.4G053100, Prupe.4G067600, Prupe.4G075500, Prupe.4G107500, Prupe.4G120500, Prupe.4G121800, Prupe.4G135500, Prupe.4G152400, Prupe.4G176000, Prupe.4G178600, Prupe.4G182000, Prupe.4G182200, Prupe.4G188600, Prupe.4G195200,
Prupe.4G204100, Prupe.4G209000, Prupe.4G217100, Prupe.4G220800, Prupe.4G255300, Prupe.4G258600, Prupe.4G262900, Prupe.4G286700, Prupe.5G041500, Prupe.5G043600, Prupe.5G044300, Prupe.5G050800, Prupe.5G064700, Prupe.5G114200, Prupe.5G119600, Prupe.5G120900, Prupe.5G121000, Prupe.5G130500, Prupe.5G139100, Prupe.5G152000, Prupe.5G155800, Prupe.5G156700, Prupe.5G175800, Prupe.5G185300, Prupe.5G191400,
Prupe.5G192800, Prupe.5G211400, Prupe.5G212300, Prupe.5G212400, Prupe.5G225700, Prupe.5G228400, Prupe.5G229700, Prupe.5G237400, Prupe.6G011800, Prupe.6G017200, Prupe.6G030200, Prupe.6G032500, Prupe.6G046900, Prupe.6G047100, Prupe.6G055500, Prupe.6G076300, Prupe.6G088100, Prupe.6G091700, Prupe.6G103200, Prupe.6G105300, Prupe.6G138100, Prupe.6G145500, Prupe.6G205400, Prupe.6G206500, Prupe.6G207900,
Prupe.6G240600, Prupe.6G249300, Prupe.6G252700, Prupe.6G252800, Prupe.6G297000, Prupe.6G308700, Prupe.6G343500, Prupe.6G351400, Prupe.6G352400, Prupe.7G007500, Prupe.7G009500, Prupe.7G012000, Prupe.7G013600, Prupe.7G028100, Prupe.7G029900, Prupe.7G031900, Prupe.7G036000, Prupe.7G041400, Prupe.7G043800, Prupe.7G056000, Prupe.7G063200, Prupe.7G063400, Prupe.7G063800, Prupe.7G073100, Prupe.7G078600,
Prupe.7G079100, Prupe.7G092500, Prupe.7G106500, Prupe.7G112100, Prupe.7G126900, Prupe.7G129900, Prupe.7G130800, Prupe.7G136300, Prupe.7G148500, Prupe.7G149300, Prupe.7G165500, Prupe.7G165600, Prupe.7G182400, Prupe.7G204400, Prupe.7G205400, Prupe.7G216300, Prupe.7G219300, Prupe.7G225400, Prupe.7G227600, Prupe.7G228800, Prupe.7G246300, Prupe.7G252600, Prupe.7G255900, Prupe.7G269900, Prupe.8G003100,
Prupe.8G014300, Prupe.8G032000, Prupe.8G032300, Prupe.8G037700, Prupe.8G038700, Prupe.8G049600, Prupe.8G054800, Prupe.8G056600, Prupe.8G062600, Prupe.8G066000, Prupe.8G074500, Prupe.8G076200, Prupe.8G103500, Prupe.8G121600, Prupe.8G132300, Prupe.8G163700, Prupe.8G169600, Prupe.8G211500, Prupe.8G217400, Prupe.8G235100, Prupe.8G245000, Prupe.8G250300, Prupe.8G267600
